Clusters of the STRING functional association network
Organism: Mycoplasmopsis bovis

IgG-blocking virulence domain, and Membrane: AQU85765.1, AQU85768.1, AQU85770.1, AQU85771.1, AQU85772.1
Riboflavin metabolism, and Carboxylic ester hydrolase activity: ribF, AQU85560.1, AQU85811.1, nfrA2, AQU85813.1, AQU85824.1
Aromatic cluster surface protein, and ABC transporter-like, conserved site: AQU85789.1, AQU85790.1, AQU85791.1, AQU85792.1, AQU85793.1
Signal, and Nucleotide metabolic process: AQU85516.1, AQU85517.1, AQU85518.1, AQU86077.1, AQU85519.1
Mixed, incl. Metal ion transmembrane transporter activity, and Primosome complex: AQU85981.1, AQU85982.1, AQU85984.1, AQU85985.1, AQU85986.1, dnaI, AQU85988.1, yigZ
Mixed, incl. ABC transporters, and Signal: AQU85352.1, AQU85353.1, AQU85354.1, AQU85355.1, AQU85356.1, AQU85357.1, AQU85428.1, AQU85429.1, AQU85430.1, AQU85431.1, AQU85432.1, AQU85433.1, AQU85434.1, bsn, AQU85776.1, whiA, AQU85797.1, AQU85799.1, AQU85800.1, AQU85801.1, AQU85802.1, AQU85845.1, ecfA, ecfA-2, AQU86017.1, AQU86020.1, AQU86022.1, AQU86099.1, folT
Quorum sensing, and FMN binding: AQU85352.1, AQU85353.1, AQU85354.1, AQU85355.1, AQU85356.1, AQU85357.1, AQU85428.1, AQU85429.1, AQU85430.1, AQU85431.1, AQU85797.1, AQU85799.1, AQU85800.1, AQU85801.1, AQU85802.1
Quorum sensing: AQU85352.1, AQU85353.1, AQU85354.1, AQU85355.1, AQU85356.1, AQU85357.1, AQU85428.1, AQU85429.1, AQU85430.1, AQU85431.1
Oligopeptide/dipeptide transporter, C-terminal region, and Periplasmic space: AQU85352.1, AQU85353.1, AQU85354.1, AQU85355.1, AQU85356.1
Mixed, incl. FMN binding, and Cytidylyltransferase-like: AQU85797.1, AQU85799.1, AQU85800.1, AQU85801.1, AQU85802.1
Mixed, incl. ABC transporter, CbiO/EcfA subunit, and Cell division: bsn, AQU85776.1, whiA, AQU85845.1, ecfA, ecfA-2, AQU86017.1, AQU86020.1, AQU86022.1, AQU86099.1, folT
ABC transporter, CbiO/EcfA subunit, and Transporter activity: AQU85845.1, ecfA, ecfA-2, AQU86017.1, folT
